Organism: Glycine max
Source: MapMan bin assignment (MapMan store resource 533)

Core components (12):
LOC100305742, LOC100813864, LOC100499908, LOC100527187, LOC100796971, LOC100795032, LOC100779103, LOC100778595, glyma.13g206200, LOC100800020, LOC100816837, LOC100792594

Peripheral components (11):
LOC100820219 LOC100786288 LOC100816245 LOC100804778 LOC100810238 LOC100783566 LOC100790051 LOC100801958 LOC100801229 LOC100791525 LOC102664750

MapMan bin: RNA processing > RNA homeostasis > Exon Junction complex (EJC)
Identifier: 16.4.5
Parent bin: RNA processing > RNA homeostasis
Child terms with annotated genes: RNA processing > RNA homeostasis > Exon Junction complex (EJC) > core components (12); RNA processing > RNA homeostasis > Exon Junction complex (EJC) > peripheral components (11)
